Organism: Kalanchoe marnieriana
Source: PlantRegMap
Method: promoter scan with the factor's binding motif, no further support

Genes with the motif in their promoter (836):
Kalax.0001s0021, Kalax.0001s0095, Kalax.0001s0105, Kalax.0001s0155, Kalax.0001s0206, Kalax.0001s0219, Kalax.0002s0075, Kalax.0002s0195, Kalax.0002s0332, Kalax.0003s0035, Kalax.0003s0169, Kalax.0003s0239, Kalax.0004s0032, Kalax.0004s0050, Kalax.0004s0075, Kalax.0004s0202, Kalax.0005s0047, Kalax.0005s0126, Kalax.0005s0155, Kalax.0005s0174, Kalax.0005s0284, Kalax.0005s0302, Kalax.0006s0001, Kalax.0006s0108, Kalax.0006s0109,
Kalax.0006s0119, Kalax.0006s0155, Kalax.0006s0169, Kalax.0006s0280, Kalax.0006s0281, Kalax.0007s0028, Kalax.0007s0100, Kalax.0007s0141, Kalax.0007s0159, Kalax.0007s0167, Kalax.0008s0020, Kalax.0008s0042, Kalax.0008s0103, Kalax.0008s0157, Kalax.0008s0172, Kalax.0008s0196, Kalax.0008s0200, Kalax.0009s0024, Kalax.0009s0025, Kalax.0009s0033, Kalax.0009s0119, Kalax.0009s0179, Kalax.0009s0182, Kalax.0009s0206, Kalax.0010s0087,
Kalax.0010s0118, Kalax.0010s0153, Kalax.0011s0067, Kalax.0011s0081, Kalax.0011s0143, Kalax.0012s0076, Kalax.0012s0103, Kalax.0012s0140, Kalax.0012s0144, Kalax.0012s0178, Kalax.0012s0258, Kalax.0013s0088, Kalax.0013s0191, Kalax.0013s0222, Kalax.0013s0244, Kalax.0014s0121, Kalax.0014s0149, Kalax.0014s0188, Kalax.0015s0032, Kalax.0015s0132, Kalax.0015s0160, Kalax.0016s0018, Kalax.0016s0024, Kalax.0016s0037, Kalax.0016s0069,
Kalax.0016s0112, Kalax.0016s0123, Kalax.0017s0082, Kalax.0017s0083, Kalax.0017s0165, Kalax.0018s0075, Kalax.0018s0095, Kalax.0018s0135, Kalax.0020s0049, Kalax.0020s0069, Kalax.0020s0133, Kalax.0020s0149, Kalax.0020s0190, Kalax.0021s0006, Kalax.0021s0012, Kalax.0021s0017, Kalax.0021s0046, Kalax.0021s0089, Kalax.0021s0094, Kalax.0021s0114, Kalax.0021s0147, Kalax.0022s0040, Kalax.0022s0100, Kalax.0022s0146, Kalax.0022s0158,
Kalax.0023s0014, Kalax.0023s0050, Kalax.0023s0065, Kalax.0024s0025, Kalax.0024s0052, Kalax.0024s0118, Kalax.0024s0124, Kalax.0024s0160, Kalax.0025s0052, Kalax.0025s0085, Kalax.0026s0046, Kalax.0026s0180, Kalax.0027s0050, Kalax.0027s0057, Kalax.0027s0067, Kalax.0027s0070, Kalax.0027s0083, Kalax.0027s0099, Kalax.0027s0100, Kalax.0027s0122, Kalax.0027s0137, Kalax.0028s0074, Kalax.0028s0113, Kalax.0029s0063, Kalax.0030s0012,
Kalax.0030s0031, Kalax.0030s0050, Kalax.0030s0062, Kalax.0030s0099, Kalax.0030s0100, Kalax.0030s0127, Kalax.0031s0021, Kalax.0031s0077, Kalax.0033s0113, Kalax.0033s0116, Kalax.0033s0124, Kalax.0034s0017, Kalax.0034s0018, Kalax.0034s0022, Kalax.0034s0038, Kalax.0034s0044, Kalax.0034s0129, Kalax.0035s0004, Kalax.0035s0022, Kalax.0035s0026, Kalax.0035s0030, Kalax.0035s0032, Kalax.0035s0068, Kalax.0035s0115, Kalax.0036s0025,
Kalax.0036s0039, Kalax.0036s0115, Kalax.0036s0116, Kalax.0037s0091, Kalax.0037s0108, Kalax.0038s0003, Kalax.0038s0016, Kalax.0038s0028, Kalax.0038s0095, Kalax.0038s0097, Kalax.0038s0115, Kalax.0039s0113, Kalax.0039s0174, Kalax.0040s0001, Kalax.0040s0069, Kalax.0041s0039, Kalax.0041s0040, Kalax.0041s0095, Kalax.0042s0003, Kalax.0042s0012, Kalax.0042s0030, Kalax.0042s0080, Kalax.0043s0074, Kalax.0044s0069, Kalax.0044s0074,
Kalax.0044s0080, Kalax.0045s0026, Kalax.0045s0062, Kalax.0045s0087, Kalax.0046s0020, Kalax.0046s0085, Kalax.0046s0094, Kalax.0047s0003, Kalax.0047s0039, Kalax.0047s0082, Kalax.0048s0119, Kalax.0050s0111, Kalax.0051s0022, Kalax.0051s0036, Kalax.0051s0072, Kalax.0052s0016, Kalax.0052s0026, Kalax.0052s0086, Kalax.0053s0014, Kalax.0053s0115, Kalax.0054s0075, Kalax.0055s0030, Kalax.0055s0120, Kalax.0055s0122, Kalax.0056s0108,
Kalax.0057s0039, Kalax.0057s0132, Kalax.0058s0099, Kalax.0059s0011, Kalax.0060s0018, Kalax.0060s0080, Kalax.0060s0113, Kalax.0061s0085, Kalax.0061s0105, Kalax.0061s0153, Kalax.0061s0156, Kalax.0063s0084, Kalax.0063s0102, Kalax.0064s0076, Kalax.0064s0081, Kalax.0064s0109, Kalax.0064s0121, Kalax.0065s0046, Kalax.0065s0049, Kalax.0066s0046, Kalax.0066s0081, Kalax.0068s0004, Kalax.0068s0010, Kalax.0068s0027, Kalax.0068s0051,
Kalax.0068s0093, Kalax.0069s0077, Kalax.0069s0106, Kalax.0071s0006, Kalax.0071s0007, Kalax.0071s0032, Kalax.0072s0074, Kalax.0073s0068, Kalax.0073s0069, Kalax.0073s0102, Kalax.0074s0011, Kalax.0074s0067, Kalax.0074s0068, Kalax.0076s0085, Kalax.0077s0083, Kalax.0078s0059, Kalax.0079s0021, Kalax.0079s0066, Kalax.0081s0043, Kalax.0081s0049, Kalax.0081s0055, Kalax.0082s0017, Kalax.0083s0026, Kalax.0084s0007, Kalax.0084s0032,
Kalax.0084s0053, Kalax.0084s0080, Kalax.0085s0042, Kalax.0085s0077, Kalax.0086s0051, Kalax.0088s0006, Kalax.0088s0007, Kalax.0090s0037, Kalax.0090s0044, Kalax.0092s0009, Kalax.0092s0068, Kalax.0093s0064, Kalax.0093s0072, Kalax.0093s0075, Kalax.0096s0026, Kalax.0096s0075, Kalax.0097s0030, Kalax.0097s0031, Kalax.0097s0055, Kalax.0097s0082, Kalax.0099s0036, Kalax.0102s0009, Kalax.0102s0077, Kalax.0102s0103, Kalax.0103s0004,
Kalax.0104s0050, Kalax.0104s0052, Kalax.0104s0053, Kalax.0105s0031, Kalax.0105s0033, Kalax.0105s0036, Kalax.0105s0042, Kalax.0106s0039, Kalax.0106s0046, Kalax.0107s0053, Kalax.0109s0020, Kalax.0110s0055, Kalax.0111s0037, Kalax.0112s0016, Kalax.0112s0066, Kalax.0114s0039, Kalax.0114s0083, Kalax.0114s0100, Kalax.0115s0027, Kalax.0115s0059, Kalax.0116s0003, Kalax.0119s0028, Kalax.0120s0056, Kalax.0124s0022, Kalax.0125s0019,
Kalax.0126s0031, Kalax.0127s0002, Kalax.0127s0004, Kalax.0129s0010, Kalax.0129s0021, Kalax.0130s0028, Kalax.0130s0067, Kalax.0130s0072, Kalax.0130s0073, Kalax.0130s0081, Kalax.0131s0018, Kalax.0131s0019, Kalax.0131s0044, Kalax.0132s0016, Kalax.0133s0005, Kalax.0134s0003, Kalax.0134s0031, Kalax.0136s0016, Kalax.0136s0031, Kalax.0137s0034, Kalax.0137s0073, Kalax.0141s0018, Kalax.0142s0059, Kalax.0142s0062, Kalax.0143s0050,
Kalax.0144s0032, Kalax.0144s0047, Kalax.0144s0065, Kalax.0146s0022, Kalax.0146s0036, Kalax.0146s0072, Kalax.0147s0006, Kalax.0147s0053, Kalax.0148s0020, Kalax.0150s0003, Kalax.0151s0002, Kalax.0151s0023, Kalax.0151s0059, Kalax.0152s0036, Kalax.0155s0031, Kalax.0155s0037, Kalax.0155s0054, Kalax.0156s0070, Kalax.0158s0043, Kalax.0159s0031, Kalax.0160s0034, Kalax.0160s0050, Kalax.0161s0028, Kalax.0162s0037, Kalax.0162s0088,
Kalax.0163s0051, Kalax.0164s0040, Kalax.0164s0071, Kalax.0168s0029, Kalax.0168s0042, Kalax.0168s0044, Kalax.0168s0046, Kalax.0168s0059, Kalax.0169s0005, Kalax.0169s0025, Kalax.0170s0062, Kalax.0170s0069, Kalax.0171s0019, Kalax.0174s0016, Kalax.0174s0058, Kalax.0176s0014, Kalax.0178s0004, Kalax.0178s0084, Kalax.0179s0064, Kalax.0179s0065, Kalax.0179s0066, Kalax.0179s0067, Kalax.0181s0030, Kalax.0182s0034, Kalax.0185s0023,
Kalax.0185s0024, Kalax.0185s0035, Kalax.0185s0037, Kalax.0187s0011, Kalax.0189s0048, Kalax.0193s0004, Kalax.0193s0068, Kalax.0194s0002, Kalax.0195s0013, Kalax.0195s0021, Kalax.0195s0072, Kalax.0196s0062, Kalax.0197s0006, Kalax.0197s0031, Kalax.0198s0008, Kalax.0199s0011, Kalax.0199s0047, Kalax.0200s0024, Kalax.0202s0014, Kalax.0202s0018, Kalax.0203s0014, Kalax.0203s0015, Kalax.0204s0057, Kalax.0205s0001, Kalax.0207s0015,
Kalax.0208s0030, Kalax.0211s0001, Kalax.0211s0009, Kalax.0211s0016, Kalax.0213s0022, Kalax.0215s0023, Kalax.0217s0068, Kalax.0218s0072, Kalax.0219s0012, Kalax.0220s0010, Kalax.0221s0030, Kalax.0223s0037, Kalax.0224s0032, Kalax.0225s0011, Kalax.0225s0043, Kalax.0225s0066, Kalax.0227s0023, Kalax.0227s0056, Kalax.0228s0012, Kalax.0229s0020, Kalax.0229s0069, Kalax.0230s0015, Kalax.0232s0009, Kalax.0233s0030, Kalax.0233s0058,
Kalax.0234s0041, Kalax.0234s0044, Kalax.0235s0007, Kalax.0236s0039, Kalax.0237s0046, Kalax.0237s0047, Kalax.0237s0052, Kalax.0238s0052, Kalax.0239s0008, Kalax.0240s0031, Kalax.0241s0002, Kalax.0241s0005, Kalax.0241s0022, Kalax.0241s0064, Kalax.0243s0024, Kalax.0243s0041, Kalax.0244s0027, Kalax.0247s0039, Kalax.0249s0002, Kalax.0249s0046, Kalax.0249s0047, Kalax.0249s0048, Kalax.0249s0049, Kalax.0250s0025, Kalax.0252s0010,
Kalax.0252s0039, Kalax.0253s0043, Kalax.0254s0043, Kalax.0258s0008, Kalax.0258s0013, Kalax.0260s0010, Kalax.0260s0011, Kalax.0261s0032, Kalax.0262s0022, Kalax.0262s0023, Kalax.0262s0052, Kalax.0263s0019, Kalax.0263s0030, Kalax.0266s0038, Kalax.0267s0043, Kalax.0268s0008, Kalax.0268s0046, Kalax.0270s0032, Kalax.0272s0015, Kalax.0273s0048, Kalax.0274s0001, Kalax.0275s0005, Kalax.0275s0045, Kalax.0277s0004, Kalax.0277s0042,
Kalax.0277s0048, Kalax.0277s0052, Kalax.0278s0040, Kalax.0279s0008, Kalax.0280s0042, Kalax.0289s0042, Kalax.0294s0015, Kalax.0295s0017, Kalax.0296s0006, Kalax.0297s0010, Kalax.0298s0056, Kalax.0301s0022, Kalax.0304s0033, Kalax.0305s0032, Kalax.0308s0027, Kalax.0310s0057, Kalax.0311s0017, Kalax.0311s0047, Kalax.0318s0016, Kalax.0319s0025, Kalax.0319s0052, Kalax.0320s0008, Kalax.0321s0006, Kalax.0322s0035, Kalax.0322s0043,
Kalax.0327s0011, Kalax.0332s0009, Kalax.0332s0019, Kalax.0333s0014, Kalax.0334s0036, Kalax.0334s0042, Kalax.0335s0012, Kalax.0337s0028, Kalax.0340s0029, Kalax.0341s0016, Kalax.0341s0052, Kalax.0341s0053, Kalax.0343s0015, Kalax.0345s0008, Kalax.0345s0048, Kalax.0346s0020, Kalax.0347s0024, Kalax.0353s0003, Kalax.0353s0009, Kalax.0354s0021, Kalax.0356s0005, Kalax.0362s0003, Kalax.0362s0037, Kalax.0363s0012, Kalax.0363s0013,
Kalax.0364s0013, Kalax.0364s0026, Kalax.0366s0021, Kalax.0368s0006, Kalax.0368s0028, Kalax.0369s0016, Kalax.0369s0017, Kalax.0370s0038, Kalax.0373s0009, Kalax.0373s0022, Kalax.0375s0010, Kalax.0375s0011, Kalax.0375s0016, Kalax.0377s0008, Kalax.0377s0034, Kalax.0377s0040, Kalax.0382s0030, Kalax.0387s0020, Kalax.0388s0042, Kalax.0393s0039, Kalax.0395s0004, Kalax.0396s0015, Kalax.0396s0044, Kalax.0399s0021, Kalax.0408s0044,
Kalax.0409s0023, Kalax.0409s0035, Kalax.0410s0037, Kalax.0411s0014, Kalax.0412s0021, Kalax.0412s0022, Kalax.0417s0021, Kalax.0418s0042, Kalax.0418s0043, Kalax.0421s0011, Kalax.0422s0007, Kalax.0425s0018, Kalax.0426s0021, Kalax.0434s0001, Kalax.0434s0013, Kalax.0435s0033, Kalax.0437s0014, Kalax.0438s0017, Kalax.0440s0023, Kalax.0441s0034, Kalax.0442s0031, Kalax.0442s0035, Kalax.0442s0036, Kalax.0445s0011, Kalax.0446s0016,
Kalax.0450s0044, Kalax.0451s0053, Kalax.0451s0054, Kalax.0452s0035, Kalax.0453s0008, Kalax.0455s0019, Kalax.0457s0005, Kalax.0457s0024, Kalax.0459s0015, Kalax.0462s0033, Kalax.0464s0014, Kalax.0467s0008, Kalax.0467s0019, Kalax.0467s0021, Kalax.0468s0016, Kalax.0471s0015, Kalax.0472s0016, Kalax.0475s0006, Kalax.0476s0031, Kalax.0477s0022, Kalax.0477s0026, Kalax.0479s0023, Kalax.0481s0007, Kalax.0481s0032, Kalax.0486s0012,
Kalax.0489s0006, Kalax.0491s0016, Kalax.0491s0027, Kalax.0492s0037, Kalax.0492s0045, Kalax.0492s0046, Kalax.0494s0008, Kalax.0494s0011, Kalax.0494s0012, Kalax.0495s0030, Kalax.0496s0023, Kalax.0502s0026, Kalax.0503s0016, Kalax.0508s0003, Kalax.0512s0007, Kalax.0512s0009, Kalax.0512s0010, Kalax.0514s0036, Kalax.0516s0028, Kalax.0518s0013, Kalax.0522s0005, Kalax.0522s0006, Kalax.0523s0013, Kalax.0526s0004, Kalax.0527s0033,
Kalax.0530s0035, Kalax.0531s0001, Kalax.0532s0026, Kalax.0536s0029, Kalax.0539s0007, Kalax.0540s0019, Kalax.0541s0028, Kalax.0544s0031, Kalax.0547s0001, Kalax.0547s0006, Kalax.0548s0003, Kalax.0551s0022, Kalax.0553s0009, Kalax.0554s0003, Kalax.0555s0007, Kalax.0558s0006, Kalax.0558s0007, Kalax.0565s0022, Kalax.0566s0030, Kalax.0572s0011, Kalax.0574s0009, Kalax.0581s0022, Kalax.0592s0002, Kalax.0592s0013, Kalax.0596s0003,
Kalax.0600s0012, Kalax.0602s0021, Kalax.0606s0008, Kalax.0610s0016, Kalax.0622s0019, Kalax.0627s0012, Kalax.0632s0027, Kalax.0632s0029, Kalax.0635s0014, Kalax.0637s0016, Kalax.0650s0001, Kalax.0651s0008, Kalax.0652s0019, Kalax.0654s0014, Kalax.0655s0006, Kalax.0656s0003, Kalax.0658s0024, Kalax.0659s0018, Kalax.0661s0015, Kalax.0661s0026, Kalax.0661s0029, Kalax.0661s0030, Kalax.0661s0031, Kalax.0666s0015, Kalax.0669s0024,
Kalax.0669s0029, Kalax.0669s0030, Kalax.0670s0001, Kalax.0670s0018, Kalax.0672s0025, Kalax.0679s0008, Kalax.0682s0019, Kalax.0696s0003, Kalax.0700s0002, Kalax.0707s0012, Kalax.0708s0005, Kalax.0709s0010, Kalax.0711s0024, Kalax.0713s0015, Kalax.0715s0008, Kalax.0719s0001, Kalax.0720s0018, Kalax.0726s0010, Kalax.0726s0012, Kalax.0733s0003, Kalax.0735s0009, Kalax.0739s0025, Kalax.0740s0005, Kalax.0741s0012, Kalax.0744s0009,
Kalax.0749s0004, Kalax.0750s0002, Kalax.0760s0006, Kalax.0762s0005, Kalax.0762s0022, Kalax.0764s0008, Kalax.0766s0003, Kalax.0766s0004, Kalax.0775s0002, Kalax.0776s0018, Kalax.0788s0017, Kalax.0793s0005, Kalax.0793s0012, Kalax.0793s0013, Kalax.0794s0013, Kalax.0798s0008, Kalax.0801s0012, Kalax.0803s0011, Kalax.0807s0015, Kalax.0811s0011, Kalax.0819s0002, Kalax.0827s0010, Kalax.0827s0011, Kalax.0828s0011, Kalax.0828s0013,
Kalax.0837s0005, Kalax.0839s0013, Kalax.0845s0010, Kalax.0849s0009, Kalax.0850s0010, Kalax.0852s0009, Kalax.0856s0015, Kalax.0864s0014, Kalax.0875s0005, Kalax.0875s0018, Kalax.0895s0010, Kalax.0899s0001, Kalax.0901s0007, Kalax.0905s0016, Kalax.0907s0012, Kalax.0907s0016, Kalax.0933s0001, Kalax.0940s0014, Kalax.0947s0003, Kalax.0948s0006, Kalax.0949s0014, Kalax.0953s0008, Kalax.0955s0016, Kalax.0957s0003, Kalax.0973s0009,
Kalax.0977s0015, Kalax.0981s0008, Kalax.0984s0011, Kalax.0990s0010, Kalax.1000s0007, Kalax.1004s0007, Kalax.1011s0009, Kalax.1013s0003, Kalax.1021s0011, Kalax.1030s0004, Kalax.1035s0004, Kalax.1035s0005, Kalax.1039s0006, Kalax.1052s0012, Kalax.1053s0005, Kalax.1065s0010, Kalax.1078s0008, Kalax.1080s0012, Kalax.1081s0016, Kalax.1086s0005, Kalax.1091s0012, Kalax.1092s0015, Kalax.1099s0003, Kalax.1107s0010, Kalax.1113s0007,
Kalax.1114s0002, Kalax.1120s0005, Kalax.1126s0001, Kalax.1129s0005, Kalax.1129s0006, Kalax.1137s0006, Kalax.1151s0003, Kalax.1157s0001, Kalax.1159s0002, Kalax.1163s0001, Kalax.1165s0002, Kalax.1175s0004, Kalax.1183s0007, Kalax.1183s0008, Kalax.1208s0006, Kalax.1209s0008, Kalax.1211s0002, Kalax.1212s0002, Kalax.1217s0008, Kalax.1243s0001, Kalax.1263s0007, Kalax.1270s0010, Kalax.1271s0003, Kalax.1291s0009, Kalax.1297s0005,
Kalax.1323s0002, Kalax.1327s0004, Kalax.1345s0007, Kalax.1347s0003, Kalax.1374s0004, Kalax.1379s0007, Kalax.1394s0001, Kalax.1401s0001, Kalax.1423s0002, Kalax.1430s0013, Kalax.1432s0006, Kalax.1454s0001, Kalax.1454s0003, Kalax.1468s0001, Kalax.1476s0004, Kalax.1497s0003, Kalax.1499s0001, Kalax.1507s0006, Kalax.1526s0002, Kalax.1579s0001, Kalax.1589s0003, Kalax.1597s0004, Kalax.1599s0002, Kalax.1612s0001, Kalax.1650s0003,
Kalax.1707s0002, Kalax.1713s0001, Kalax.1724s0003, Kalax.1821s0001, Kalax.1835s0002, Kalax.1902s0002, Kalax.2105s0001, Kalax.2118s0001, Kalax.2167s0001, Kalax.2667s0001, Kalax.2816s0001

Regulon: Kalax.0728s0011 targets
